# Myrfl
Organism: Rattus norvegicus (translated from human by orthology)
Evidence: text mining, prediction, high-throughput screens or automatic expansion of pathway diagrams; not curated as such by hand
Identifier: F1LUC2

Text-mined or predicted regulation:
- Transcription factors without a cited paper, each regulates transcription of Myrfl: A0A8I5ZMQ8, A6IHU9, Fos, Foxa1, Gata2, Gata3, Hnf4a, Prdm14, Tfap2c, Tp53 [PAZAR, DoRothEA confidence D]; Nr1h2, Sox11, Znf750 [ReMap, DoRothEA confidence D]